Organism: Ehrlichia sennetsu str. Miyayama. Proteins placed by automatic annotation (unreviewed entries).

Member: UDP-N-acetylmuramate dehydrogenase (EC 1.3.1.98). Genes: murB (NSE_0590, Q2GDH6)
  UDP-N-acetyl-alpha-D-muramate + NADP(+) = UDP-N-acetyl-3-O-(1-carboxyvinyl)-alpha-D-glucosamine + NADPH + H(+) [RHEA:12248]

Pathway: peptidoglycan biosynthesis (cell wall biogenesis) in Ehrlichia sennetsu str. Miyayama.
